Carbohydrate metabolism > mannose metabolism > aldose 6-phosphate reductase
Eragrostis curvula, MapMan bin assignment (PLAZA 5.0)

Identifier: 3.6.3
Parent bin: Carbohydrate metabolism > mannose metabolism

Genes assigned to this bin (1):
- EJB05_25414
